Vitamin B12 metabolism in Psychrobacter glaciei
Subsystem of Psychrobacter_glaciei_S33_bc28_testmultiplegenomes (TheMEMOLab/SalmonMicrobialGenomeAtlas_SMGA), a genome-scale metabolic model of Psychrobacter glaciei. It holds 12 reactions and 5 genes.

reaction | equation | compartment | EC | gene rule | PMID
Cobinamide adenyltransferase | ATP + Cobinamide + H+ <-> Adenosyl cobinamide + triphosphate(5-) | cytosol | 2.5.1.17 | Psychrobacter_glaciei_S33_bc28__testmultiplegenomes.RAST.CDS.2914 or Psychrobacter_glaciei_S33_bc28__testmultiplegenomes.RAST.CDS.2824 | -
Adenosyl cobinamide kinase | Adenosyl cobinamide + ATP -> Adenosyl cobinamide phosphate + ADP + H+ | cytosol | 2.7.1.156 | - | -
Adenosyl cobinamide phosphate guanyltransferase | Adenosyl cobinamide phosphate + GTP + H+ -> Adenosine-GDP-cobinamide + Diphosphate | cytosol | 2.7.7.62 | - | -
Adenosylcobalamin 5-phosphate synthase | Adenosine-GDP-cobinamide + N1-(alpha-D-ribosyl)-5,6-dimethylbenzimidazole -> Adenosylcobalamin + GMP + H+ | cytosol | 2.7.8.26 | - | -
cob(I)alamin adenosyltransferase | ATP + Cob(I)alamin + H+ <-> Adenosylcobalamin + triphosphate(5-) | cytosol | 2.5.1.17 | Psychrobacter_glaciei_S33_bc28__testmultiplegenomes.RAST.CDS.2914 or Psychrobacter_glaciei_S33_bc28__testmultiplegenomes.RAST.CDS.2824 | -
Oxygen Independent coproporphyrinogen-III oxidase | 2 S-Adenosyl-L-methionine + Coproporphyrinogen III -> 2 CO2 + 2 5-Deoxyadenosine + 2 L-methionine + Protoporphyrinogen IX | cytosol | 1.3.98.3, 1.3.99.22 | Psychrobacter_glaciei_S33_bc28__testmultiplegenomes.RAST.CDS.1706 | -
cob(I)yrinic acid a,c-diamide adenosyltransferase | ATP + Cob(I)yrinate a,c diamide + H+ -> Adenosyl cobyrinate diamide + triphosphate(5-) | cytosol | 2.5.1.17 | Psychrobacter_glaciei_S33_bc28__testmultiplegenomes.RAST.CDS.2914 or Psychrobacter_glaciei_S33_bc28__testmultiplegenomes.RAST.CDS.2824 | -
alpha-ribazole 5-phosphate phosphatase | N1-(5-Phospho-alpha-D-ribosyl)-5,6-dimethylbenzimidazole + H2O -> phosphate + N1-(alpha-D-ribosyl)-5,6-dimethylbenzimidazole | cytosol | 3.1.3.73 | - | -
S adenosyl L methionine uroporphyrinogen III C methyltransferase | S-Adenosyl-L-methionine + Uroporphyrinogen III <-> S-Adenosyl-L-homocysteine + H+ + Precorrin 1 | cytosol | - | Psychrobacter_glaciei_S33_bc28__testmultiplegenomes.RAST.CDS.207 or Psychrobacter_glaciei_S33_bc28__testmultiplegenomes.RAST.CDS.412 | -
S adenosyl L methionine precorrin 1 C methyltransferase | S-Adenosyl-L-methionine + Precorrin 1 <-> S-Adenosyl-L-homocysteine + dihydrosirohydrochlorin | cytosol | - | Psychrobacter_glaciei_S33_bc28__testmultiplegenomes.RAST.CDS.412 or Psychrobacter_glaciei_S33_bc28__testmultiplegenomes.RAST.CDS.207 | -
sirohydrochlorin dehydrogenase (NAD) | dihydrosirohydrochlorin + NAD+ -> H+ + NADH + sirohydrochlorin | cytosol | 1.3.1.76 | Psychrobacter_glaciei_S33_bc28__testmultiplegenomes.RAST.CDS.412 | -
sirohydrochlorin ferrochelatase | Fe2+ + sirohydrochlorin -> 3 H+ + Siroheme | cytosol | 4.99.1.4 | Psychrobacter_glaciei_S33_bc28__testmultiplegenomes.RAST.CDS.412 | -